RNA polymerase - Corynebacterium imitans
KEGG pathway cii03020
Organism: Corynebacterium imitans (Prokaryotes > Bacteria > Actinomycetota > Corynebacterium)
Derived from the reference map by orthology, which does not show that the pathway is active here.
Only part of this genome's gene assignments is listed here.
Class: Genetic Information Processing > Transcription

[Genes]
CIMIT_02045: DNA-directed RNA polymerase subunit alpha [K03040; EC 2.7.7.6]
CIMIT_01710: DNA-directed RNA polymerase subunit beta [K03043; EC 2.7.7.6]
CIMIT_01715: DNA-directed RNA polymerase subunit beta' [K03046; EC 2.7.7.6]
CIMIT_06775: DNA-directed RNA polymerase subunit omega [K03060; EC 2.7.7.6]
